# Glyoxylate and dicarboxylate metabolism - Natronobacterium gregoryi
KEGG pathway nge00630
Organism: Natronobacterium gregoryi (Prokaryotes > Archaea > Methanobacteriota > Natronobacterium)
Projected from a reference pathway through KEGG orthologs, so not all of it need apply to this organism.
Class: Metabolism > Carbohydrate metabolism

[Propanoyl-CoA metabolism, propanoyl-CoA => succinyl-CoA (module M00741, complete in this genome)]
1) Propanoyl-CoA => (S)-Methylmalonyl-CoA. ATP + Propanoyl-CoA + HCO3- <=> ADP + Orthophosphate + (S)-Methylmalonyl-CoA (R01859, EC 6.4.1.3). Catalysed by acetyl-CoA/propionyl-CoA/long-chain acyl-CoA carboxylase, biotin carboxylase, biotin carboxyl carrier protein: Natgr_0598; acetyl-CoA/propionyl-CoA carboxylase carboxyl transferase subunit: Natgr_0600; acetyl-CoA/propionyl-CoA carboxylase, PccX subunit: Natgr_0599.
2) (S)-Methylmalonyl-CoA => (R)-Methylmalonyl-CoA. (R)-Methylmalonyl-CoA <=> (S)-Methylmalonyl-CoA (R02765, EC 5.1.99.1). Catalysed by methylmalonyl-CoA/ethylmalonyl-CoA epimerase: Natgr_3119.
3) (R)-Methylmalonyl-CoA <=> Succinyl-CoA (R00833, EC 5.4.99.2). Catalysed by methylmalonyl-CoA mutase, N-terminal domain: Natgr_1584, Natgr_3115; methylmalonyl-CoA mutase, C-terminal domain: Natgr_0827.

[Methylaspartate cycle (module M00740, partly present)]
1) Oxaloacetate + Acetyl-CoA <=> Citrate. Citrate + CoA <=> Acetyl-CoA + H2O + Oxaloacetate (R00351, EC 2.3.3.1, 2.3.3.5). Catalysed by citrate synthase: Natgr_3706.
2) Citrate <=> cis-Aconitate. Citrate <=> cis-Aconitate + H2O (R01325, EC 4.2.1.3). Catalysed by aconitate hydratase: Natgr_2365, Natgr_3359.
3) cis-Aconitate <=> Isocitrate. Isocitrate <=> cis-Aconitate + H2O (R01900, EC 4.2.1.3). Catalysed by aconitate hydratase: Natgr_2365, Natgr_3359.
4) Isocitrate => Oxalosuccinate. Isocitrate + NADP+ <=> Oxalosuccinate + NADPH + H+ (R01899, EC 1.1.1.42). Catalysed by isocitrate dehydrogenase: Natgr_1115.
5) Oxalosuccinate => 2-Oxoglutarate. Oxalosuccinate <=> 2-Oxoglutarate + CO2 (R00268, EC 1.1.1.42). Catalysed by isocitrate dehydrogenase: Natgr_1115.
6) 2-Oxoglutarate => L-Glutamate. L-Glutamate + NADP+ + H2O <=> 2-Oxoglutarate + Ammonia + NADPH + H+ (R00248, EC 1.4.1.3). Catalysed by glutamate dehydrogenase (NAD(P)+): Natgr_0577, Natgr_2884.
7) L-Glutamate => L-threo-3-Methylaspartate. L-threo-3-Methylaspartate <=> L-Glutamate (R00262, EC 5.4.99.1). Catalysed by methylaspartate mutase sigma subunit: Natgr_2184, Natgr_2479, Natgr_3388; methylaspartate mutase epsilon subunit: Natgr_2183, Natgr_3387.
8) L-threo-3-Methylaspartate => Mesaconate. L-threo-3-Methylaspartate <=> Mesaconate + Ammonia (R03696, EC 4.3.1.2). Catalysed by methylaspartate ammonia-lyase: Natgr_2182, Natgr_3386.
9) Mesaconate => 2-Methylfumaryl-CoA. Succinyl-CoA + Mesaconate <=> Succinate + 2-Methylfumaryl-CoA (R10904, EC 2.8.3.26). Catalysed by succinyl-CoA:mesaconate CoA transferase: Natgr_3389.
10) 2-Methylfumaryl-CoA => L-erythro-3-Methylmalyl-CoA. L-erythro-3-Methylmalyl-CoA <=> 2-Methylfumaryl-CoA + H2O (R05076, EC 4.2.1.148). Catalysed by 2-methylfumaryl-CoA hydratase: Natgr_3385.
11) L-erythro-3-Methylmalyl-CoA => Glyoxylate. Propanoyl-CoA + Glyoxylate <=> L-erythro-3-Methylmalyl-CoA (R00934, EC 4.1.3.24). Catalysed by beta-methylmalyl-CoA/(S)-malyl-CoA lyase: Natgr_3384.
12) Glyoxylate + Acetyl-CoA <=> L-Malyl-CoA. Reaction R00473. No gene is listed for this step.
13) L-Malyl-CoA => (S)-Malate. Reaction R10612. No gene is listed for this step.
14) (S)-Malate <=> Oxaloacetate. (S)-Malate + NAD+ <=> Oxaloacetate + NADH + H+ (R00342, EC 1.1.1.37). Catalysed by malate dehydrogenase: Natgr_1710.

[Further reactions]
Acetyl-CoA => Acetoacetyl-CoA. 2 Acetyl-CoA <=> CoA + Acetoacetyl-CoA (R00238, EC 2.3.1.9). Catalysed by acetyl-CoA C-acetyltransferase: Natgr_0426, Natgr_0823, Natgr_1255, Natgr_3067, Natgr_3496.
(R)-3-Hydroxybutanoyl-CoA => Crotonoyl-CoA. (R)-3-Hydroxybutanoyl-CoA <=> Crotonoyl-CoA + H2O (R03027, EC 4.2.1.55). Catalysed by 3-hydroxybutyryl-CoA dehydratase: Natgr_0367, Natgr_0541.
(2S)-Ethylmalonyl-CoA <=> (2R)-Ethylmalonyl-CoA (R09979, EC 5.1.99.1). Catalysed by methylmalonyl-CoA/ethylmalonyl-CoA epimerase: Natgr_3119.
2-Phosphoglycolate => Glycolate. 2-Phosphoglycolate + H2O <=> Glycolate + Orthophosphate (R01334, EC 3.1.3.18). Catalysed by phosphoglycolate phosphatase: Natgr_3029, Natgr_3197; phosphoglycolate phosphatase: Natgr_2252.
Glyoxylate + L-Glutamate => 2-Oxoglutarate + Glycine. Glycine + 2-Oxoglutarate <=> Glyoxylate + L-Glutamate (R00372, EC 2.6.1.44). Catalysed by alanine-glyoxylate transaminase / serine-glyoxylate transaminase / serine-pyruvate transaminase: Natgr_3802.
Glyoxylate => Glycine. L-Alanine + Glyoxylate <=> Pyruvate + Glycine (R00369, EC 2.6.1.44). Catalysed by alanine-glyoxylate transaminase / serine-glyoxylate transaminase / serine-pyruvate transaminase: Natgr_3802.
Glycine => L-Serine. 5,10-Methylenetetrahydrofolate + Glycine + H2O <=> Tetrahydrofolate + L-Serine (R00945, EC 2.1.2.1). Catalysed by glycine hydroxymethyltransferase: Natgr_3637.
L-Serine + Glyoxylate <=> Hydroxypyruvate + Glycine (R00588, EC 2.6.1.45). Catalysed by alanine-glyoxylate transaminase / serine-glyoxylate transaminase / serine-pyruvate transaminase: Natgr_3802.
Glycine => Ammonia. Glycine + Tetrahydrofolate + NAD+ <=> 5,10-Methylenetetrahydrofolate + Ammonia + CO2 + NADH + H+ (R01221, EC 1.4.1.27). Catalysed by glycine cleavage system P protein (glycine dehydrogenase) subunit 1: Natgr_2870; glycine cleavage system P protein (glycine dehydrogenase) subunit 2: Natgr_2871; dihydrolipoyl dehydrogenase: Natgr_1350; glycine cleavage system T protein (aminomethyltransferase): Natgr_2446, Natgr_3023; glycine cleavage system H protein: Natgr_3022.
Formate <=> CO2. Formate + NAD+ <=> H+ + CO2 + NADH (R00519, EC 1.17.1.9). Catalysed by formate dehydrogenase iron-sulfur subunit: Natgr_0407.
D-Ribulose 1,5-bisphosphate => D-Ribulose 1-phosphate. D-Ribulose 1,5-bisphosphate + H2O <=> D-Ribulose 1-phosphate + Orthophosphate (R13090, EC 3.1.3.109). Catalysed by ribulose-1,5-bisphosphate 5-phosphatase: Natgr_0733.
D-Ribulose 1-phosphate <=> Glycerone phosphate + Glycolaldehyde (R12696, EC 4.1.2.-). Catalysed by ribulose 1-phosphate aldolase: Natgr_0734.
L-Glutamate => L-Glutamine. ATP + L-Glutamate + Ammonia <=> ADP + Orthophosphate + L-Glutamine (R00253, EC 6.3.1.2). Catalysed by glutamine synthetase: Natgr_2338, Natgr_3111.
L-Glutamine + 2-Oxoglutarate => L-Glutamate. 2 L-Glutamate + 2 Oxidized ferredoxin <=> L-Glutamine + 2-Oxoglutarate + 2 Reduced ferredoxin + 2 H+ (R00021, EC 1.4.7.1). Catalysed by glutamate synthase (ferredoxin): Natgr_3664.
D-Glycerate => 2-Phospho-D-glycerate. D-Glycerate + ATP <=> 2-Phospho-D-glycerate + ADP (R08572, EC 2.7.1.165). Catalysed by glycerate 2-kinase: Natgr_3160.
Acetate => Acetyl-CoA. ATP + Acetate + CoA <=> AMP + Diphosphate + Acetyl-CoA (R00235, EC 6.2.1.1). Catalysed by acetyl-CoA synthetase: Natgr_0528, Natgr_0530, Natgr_1583, Natgr_3012.

[Compounds on the reference map, across all species]
Oxygen; CO2; Ammonia; Pyruvate; Acetyl-CoA; L-Glutamate; 2-Oxoglutarate; Hydrogen peroxide; Acetate; Oxaloacetate; Glycine; Succinate; Glyoxylate; Formate; L-Glutamine; L-Serine; Succinyl-CoA; Propanoyl-CoA; Glycerone phosphate; Butanoyl-CoA; (S)-Malate; Citrate; Glycolate; Hydroxypyruvate; 3-Phospho-D-glycerate; Oxalate; D-Glycerate; Glycolaldehyde; Isocitrate; Oxalyl-CoA; Acetoacetyl-CoA; cis-Aconitate; meso-Tartaric acid; 2-Phospho-D-glycerate; (S)-Methylmalonyl-CoA; Formyl-CoA; Crotonoyl-CoA; Pentanoyl-CoA; (R,R)-Tartaric acid; Dihydroxyfumarate; 2-Phosphoglycolate; 4-Hydroxy-2-oxoglutarate; 2-Hydroxy-3-oxopropanoate; D-Ribulose 1,5-bisphosphate; (R)-Methylmalonyl-CoA; Ethylene glycol; Mesaconate; 3-Ethylmalate; 3-Oxalomalate; 3-Propylmalate; Formyl phosphate; 2-Hydroxy-3-oxoadipate; 2-Hydroxy-3-oxosuccinate; trans-2,3-Epoxysuccinate; (R)-3-Hydroxybutanoyl-CoA; L-threo-3-Methylaspartate; L-Malyl-CoA; L-erythro-3-Methylmalyl-CoA; 2-Methylfumaryl-CoA; N-Formylderivatives; (2S)-Ethylmalonyl-CoA; (2S)-Methylsuccinyl-CoA; (2R)-Ethylmalonyl-CoA; D-Ribulose 1-phosphate

[Modules complete in this genome]
Propanoyl-CoA metabolism, propanoyl-CoA => succinyl-CoA (M00741)
Glycine cleavage system (M00621)
Pentose bisphosphate pathway (nucleoside degradation), archaea, nucleoside/NMP => 3-PGA/glycerone phosphate (M00968)

[Related pathways]
Glycolysis / Gluconeogenesis; Citrate cycle (TCA cycle); Pentose phosphate pathway; Ascorbate and aldarate metabolism; Fatty acid degradation; Purine metabolism; Alanine, aspartate and glutamate metabolism; Glycine, serine and threonine metabolism; Pyruvate metabolism; Carbon fixation by Calvin cycle; Vitamin B6 metabolism; Nitrogen metabolism
